Triacylglycerol biosynthesis in Komagataella pastoris

Class: Glycerolipid metabolism. Proteins placed by automatic annotation (unreviewed entries).

Member: diacylglycerol O-acyltransferase (EC 2.3.1.20). Genes: DGA1 (ATY40_BA7500221, A0A1B2J8E8)
  an acyl-CoA + a 1,2-diacyl-sn-glycerol = a triacyl-sn-glycerol + CoA [RHEA:10868]
